Regulon: Sme2.5_02533.1_g00002.1 targets (part 5 of 5)
Species: Solanum melongena
Database: PlantRegMap
Method: promoter scan with the factor's binding motif, no further support

Genes with the motif in their promoter, continued:
Sme2.5_08570.1_g00003.1, Sme2.5_08572.1_g00001.1, Sme2.5_08578.1_g00001.1, Sme2.5_08580.1_g00001.1, Sme2.5_08581.1_g00001.1, Sme2.5_08581.1_g00002.1, Sme2.5_08584.1_g00003.1, Sme2.5_08606.1_g00004.1, Sme2.5_08611.1_g00005.1, Sme2.5_08615.1_g00003.1, Sme2.5_08615.1_g00004.1, Sme2.5_08629.1_g00001.1, Sme2.5_08629.1_g00002.1, Sme2.5_08637.1_g00002.1, Sme2.5_08650.1_g00001.1, Sme2.5_08654.1_g00003.1, Sme2.5_08672.1_g00002.1, Sme2.5_08678.1_g00003.1, Sme2.5_08679.1_g00001.1, Sme2.5_08683.1_g00001.1, Sme2.5_08685.1_g00002.1, Sme2.5_08688.1_g00001.1, Sme2.5_08689.1_g00005.1, Sme2.5_08696.1_g00001.1, Sme2.5_08702.1_g00004.1,
Sme2.5_08703.1_g00001.1, Sme2.5_08703.1_g00002.1, Sme2.5_08713.1_g00001.1, Sme2.5_08718.1_g00003.1, Sme2.5_08719.1_g00002.1, Sme2.5_08723.1_g00002.1, Sme2.5_08731.1_g00002.1, Sme2.5_08732.1_g00002.1, Sme2.5_08732.1_g00003.1, Sme2.5_08741.1_g00002.1, Sme2.5_08749.1_g00002.1, Sme2.5_08755.1_g00001.1, Sme2.5_08763.1_g00001.1, Sme2.5_08773.1_g00001.1, Sme2.5_08774.1_g00003.1, Sme2.5_08779.1_g00004.1, Sme2.5_08793.1_g00003.1, Sme2.5_08807.1_g00005.1, Sme2.5_08809.1_g00007.1, Sme2.5_08820.1_g00004.1, Sme2.5_08823.1_g00001.1, Sme2.5_08834.1_g00001.1, Sme2.5_08847.1_g00001.1, Sme2.5_08849.1_g00002.1, Sme2.5_08857.1_g00003.1,
Sme2.5_08877.1_g00003.1, Sme2.5_08882.1_g00002.1, Sme2.5_08883.1_g00004.1, Sme2.5_08916.1_g00006.1, Sme2.5_08920.1_g00004.1, Sme2.5_08926.1_g00001.1, Sme2.5_08936.1_g00001.1, Sme2.5_08945.1_g00006.1, Sme2.5_08949.1_g00002.1, Sme2.5_08949.1_g00003.1, Sme2.5_08950.1_g00004.1, Sme2.5_08950.1_g00006.1, Sme2.5_08950.1_g00007.1, Sme2.5_08959.1_g00003.1, Sme2.5_08963.1_g00003.1, Sme2.5_08964.1_g00004.1, Sme2.5_08973.1_g00004.1, Sme2.5_08975.1_g00002.1, Sme2.5_08978.1_g00002.1, Sme2.5_08992.1_g00002.1, Sme2.5_08996.1_g00003.1, Sme2.5_08999.1_g00001.1, Sme2.5_09003.1_g00001.1, Sme2.5_09005.1_g00001.1, Sme2.5_09011.1_g00003.1,
Sme2.5_09022.1_g00003.1, Sme2.5_09026.1_g00002.1, Sme2.5_09031.1_g00002.1, Sme2.5_09040.1_g00002.1, Sme2.5_09059.1_g00002.1, Sme2.5_09060.1_g00002.1, Sme2.5_09081.1_g00003.1, Sme2.5_09083.1_g00003.1, Sme2.5_09084.1_g00004.1, Sme2.5_09086.1_g00002.1, Sme2.5_09102.1_g00002.1, Sme2.5_09104.1_g00004.1, Sme2.5_09118.1_g00001.1, Sme2.5_09120.1_g00002.1, Sme2.5_09126.1_g00002.1, Sme2.5_09126.1_g00003.1, Sme2.5_09128.1_g00004.1, Sme2.5_09131.1_g00004.1, Sme2.5_09131.1_g00005.1, Sme2.5_09132.1_g00003.1, Sme2.5_09133.1_g00003.1, Sme2.5_09144.1_g00002.1, Sme2.5_09145.1_g00002.1, Sme2.5_09155.1_g00001.1, Sme2.5_09156.1_g00002.1,
Sme2.5_09157.1_g00002.1, Sme2.5_09159.1_g00003.1, Sme2.5_09160.1_g00002.1, Sme2.5_09172.1_g00001.1, Sme2.5_09172.1_g00003.1, Sme2.5_09175.1_g00003.1, Sme2.5_09178.1_g00002.1, Sme2.5_09178.1_g00003.1, Sme2.5_09180.1_g00002.1, Sme2.5_09184.1_g00002.1, Sme2.5_09190.1_g00001.1, Sme2.5_09191.1_g00001.1, Sme2.5_09197.1_g00003.1, Sme2.5_09197.1_g00004.1, Sme2.5_09199.1_g00001.1, Sme2.5_09210.1_g00001.1, Sme2.5_09212.1_g00001.1, Sme2.5_09212.1_g00002.1, Sme2.5_09215.1_g00002.1, Sme2.5_09232.1_g00003.1, Sme2.5_09234.1_g00002.1, Sme2.5_09237.1_g00003.1, Sme2.5_09239.1_g00004.1, Sme2.5_09264.1_g00002.1, Sme2.5_09269.1_g00002.1,
Sme2.5_09294.1_g00003.1, Sme2.5_09295.1_g00001.1, Sme2.5_09295.1_g00002.1, Sme2.5_09305.1_g00003.1, Sme2.5_09306.1_g00001.1, Sme2.5_09306.1_g00002.1, Sme2.5_09313.1_g00004.1, Sme2.5_09316.1_g00001.1, Sme2.5_09316.1_g00002.1, Sme2.5_09329.1_g00001.1, Sme2.5_09338.1_g00001.1, Sme2.5_09341.1_g00002.1, Sme2.5_09342.1_g00001.1, Sme2.5_09345.1_g00002.1, Sme2.5_09348.1_g00002.1, Sme2.5_09349.1_g00002.1, Sme2.5_09355.1_g00001.1, Sme2.5_09359.1_g00001.1, Sme2.5_09361.1_g00001.1, Sme2.5_09365.1_g00006.1, Sme2.5_09367.1_g00002.1, Sme2.5_09367.1_g00003.1, Sme2.5_09370.1_g00001.1, Sme2.5_09375.1_g00003.1, Sme2.5_09377.1_g00002.1,
Sme2.5_09380.1_g00001.1, Sme2.5_09383.1_g00002.1, Sme2.5_09386.1_g00002.1, Sme2.5_09386.1_g00003.1, Sme2.5_09398.1_g00001.1, Sme2.5_09398.1_g00002.1, Sme2.5_09415.1_g00004.1, Sme2.5_09418.1_g00002.1, Sme2.5_09422.1_g00002.1, Sme2.5_09424.1_g00001.1, Sme2.5_09435.1_g00004.1, Sme2.5_09436.1_g00002.1, Sme2.5_09440.1_g00001.1, Sme2.5_09451.1_g00003.1, Sme2.5_09454.1_g00002.1, Sme2.5_09454.1_g00004.1, Sme2.5_09459.1_g00004.1, Sme2.5_09466.1_g00004.1, Sme2.5_09469.1_g00003.1, Sme2.5_09470.1_g00001.1, Sme2.5_09473.1_g00001.1, Sme2.5_09478.1_g00003.1, Sme2.5_09480.1_g00001.1, Sme2.5_09480.1_g00002.1, Sme2.5_09483.1_g00003.1,
Sme2.5_09491.1_g00002.1, Sme2.5_09495.1_g00002.1, Sme2.5_09497.1_g00005.1, Sme2.5_09500.1_g00003.1, Sme2.5_09502.1_g00001.1, Sme2.5_09513.1_g00003.1, Sme2.5_09516.1_g00004.1, Sme2.5_09524.1_g00003.1, Sme2.5_09528.1_g00002.1, Sme2.5_09547.1_g00002.1, Sme2.5_09552.1_g00001.1, Sme2.5_09554.1_g00004.1, Sme2.5_09564.1_g00002.1, Sme2.5_09565.1_g00001.1, Sme2.5_09567.1_g00004.1, Sme2.5_09568.1_g00003.1, Sme2.5_09569.1_g00001.1, Sme2.5_09581.1_g00002.1, Sme2.5_09582.1_g00006.1, Sme2.5_09591.1_g00002.1, Sme2.5_09593.1_g00002.1, Sme2.5_09596.1_g00002.1, Sme2.5_09596.1_g00003.1, Sme2.5_09604.1_g00001.1, Sme2.5_09605.1_g00001.1,
Sme2.5_09614.1_g00002.1, Sme2.5_09614.1_g00003.1, Sme2.5_09648.1_g00001.1, Sme2.5_09648.1_g00002.1, Sme2.5_09652.1_g00001.1, Sme2.5_09658.1_g00004.1, Sme2.5_09659.1_g00002.1, Sme2.5_09659.1_g00004.1, Sme2.5_09662.1_g00008.1, Sme2.5_09669.1_g00002.1, Sme2.5_09670.1_g00001.1, Sme2.5_09677.1_g00004.1, Sme2.5_09680.1_g00003.1, Sme2.5_09685.1_g00002.1, Sme2.5_09693.1_g00002.1, Sme2.5_09693.1_g00003.1, Sme2.5_09699.1_g00001.1, Sme2.5_09712.1_g00001.1, Sme2.5_09719.1_g00002.1, Sme2.5_09736.1_g00002.1, Sme2.5_09737.1_g00001.1, Sme2.5_09748.1_g00001.1, Sme2.5_09749.1_g00001.1, Sme2.5_09753.1_g00001.1, Sme2.5_09755.1_g00005.1,
Sme2.5_09757.1_g00004.1, Sme2.5_09769.1_g00002.1, Sme2.5_09797.1_g00001.1, Sme2.5_09797.1_g00003.1, Sme2.5_09799.1_g00001.1, Sme2.5_09805.1_g00001.1, Sme2.5_09807.1_g00003.1, Sme2.5_09807.1_g00005.1, Sme2.5_09807.1_g00006.1, Sme2.5_09813.1_g00002.1, Sme2.5_09813.1_g00003.1, Sme2.5_09816.1_g00003.1, Sme2.5_09820.1_g00001.1, Sme2.5_09835.1_g00002.1, Sme2.5_09837.1_g00002.1, Sme2.5_09839.1_g00003.1, Sme2.5_09842.1_g00001.1, Sme2.5_09843.1_g00002.1, Sme2.5_09846.1_g00001.1, Sme2.5_09846.1_g00002.1, Sme2.5_09848.1_g00004.1, Sme2.5_09848.1_g00005.1, Sme2.5_09851.1_g00003.1, Sme2.5_09863.1_g00002.1, Sme2.5_09865.1_g00008.1,
Sme2.5_09874.1_g00001.1, Sme2.5_09887.1_g00003.1, Sme2.5_09892.1_g00002.1, Sme2.5_09921.1_g00001.1, Sme2.5_09934.1_g00001.1, Sme2.5_09935.1_g00001.1, Sme2.5_09941.1_g00003.1, Sme2.5_09941.1_g00004.1, Sme2.5_09948.1_g00001.1, Sme2.5_09955.1_g00002.1, Sme2.5_09958.1_g00003.1, Sme2.5_09958.1_g00004.1, Sme2.5_09962.1_g00001.1, Sme2.5_09962.1_g00002.1, Sme2.5_09969.1_g00002.1, Sme2.5_09982.1_g00002.1, Sme2.5_09997.1_g00004.1, Sme2.5_10005.1_g00003.1, Sme2.5_10019.1_g00002.1, Sme2.5_10019.1_g00004.1, Sme2.5_10032.1_g00002.1, Sme2.5_10039.1_g00001.1, Sme2.5_10045.1_g00002.1, Sme2.5_10046.1_g00002.1, Sme2.5_10052.1_g00001.1,
Sme2.5_10058.1_g00001.1, Sme2.5_10063.1_g00003.1, Sme2.5_10066.1_g00002.1, Sme2.5_10068.1_g00001.1, Sme2.5_10069.1_g00005.1, Sme2.5_10072.1_g00006.1, Sme2.5_10080.1_g00001.1, Sme2.5_10082.1_g00003.1, Sme2.5_10085.1_g00002.1, Sme2.5_10086.1_g00005.1, Sme2.5_10090.1_g00002.1, Sme2.5_10092.1_g00005.1, Sme2.5_10096.1_g00003.1, Sme2.5_10101.1_g00003.1, Sme2.5_10109.1_g00001.1, Sme2.5_10130.1_g00001.1, Sme2.5_10130.1_g00002.1, Sme2.5_10133.1_g00002.1, Sme2.5_10136.1_g00002.1, Sme2.5_10137.1_g00002.1, Sme2.5_10157.1_g00001.1, Sme2.5_10159.1_g00001.1, Sme2.5_10167.1_g00001.1, Sme2.5_10167.1_g00002.1, Sme2.5_10173.1_g00002.1,
Sme2.5_10173.1_g00003.1, Sme2.5_10174.1_g00003.1, Sme2.5_10176.1_g00005.1, Sme2.5_10182.1_g00001.1, Sme2.5_10210.1_g00002.1, Sme2.5_10211.1_g00003.1, Sme2.5_10218.1_g00002.1, Sme2.5_10236.1_g00004.1, Sme2.5_10239.1_g00002.1, Sme2.5_10240.1_g00003.1, Sme2.5_10240.1_g00004.1, Sme2.5_10255.1_g00002.1, Sme2.5_10271.1_g00001.1, Sme2.5_10281.1_g00003.1, Sme2.5_10297.1_g00001.1, Sme2.5_10314.1_g00001.1, Sme2.5_10315.1_g00003.1, Sme2.5_10320.1_g00001.1, Sme2.5_10323.1_g00001.1, Sme2.5_10331.1_g00001.1, Sme2.5_10339.1_g00001.1, Sme2.5_10344.1_g00001.1, Sme2.5_10359.1_g00001.1, Sme2.5_10359.1_g00002.1, Sme2.5_10360.1_g00004.1,
Sme2.5_10376.1_g00002.1, Sme2.5_10382.1_g00002.1, Sme2.5_10384.1_g00004.1, Sme2.5_10388.1_g00002.1, Sme2.5_10395.1_g00001.1, Sme2.5_10396.1_g00001.1, Sme2.5_10408.1_g00001.1, Sme2.5_10419.1_g00001.1, Sme2.5_10422.1_g00001.1, Sme2.5_10429.1_g00001.1, Sme2.5_10432.1_g00002.1, Sme2.5_10456.1_g00003.1, Sme2.5_10459.1_g00001.1, Sme2.5_10463.1_g00003.1, Sme2.5_10465.1_g00002.1, Sme2.5_10467.1_g00002.1, Sme2.5_10468.1_g00006.1, Sme2.5_10472.1_g00002.1, Sme2.5_10476.1_g00001.1, Sme2.5_10486.1_g00002.1, Sme2.5_10502.1_g00001.1, Sme2.5_10506.1_g00003.1, Sme2.5_10536.1_g00002.1, Sme2.5_10543.1_g00002.1, Sme2.5_10551.1_g00002.1,
Sme2.5_10554.1_g00006.1, Sme2.5_10561.1_g00009.1, Sme2.5_10561.1_g00010.1, Sme2.5_10566.1_g00002.1, Sme2.5_10581.1_g00001.1, Sme2.5_10584.1_g00003.1, Sme2.5_10586.1_g00002.1, Sme2.5_10608.1_g00002.1, Sme2.5_10615.1_g00004.1, Sme2.5_10633.1_g00002.1, Sme2.5_10636.1_g00001.1, Sme2.5_10636.1_g00002.1, Sme2.5_10637.1_g00002.1, Sme2.5_10641.1_g00003.1, Sme2.5_10649.1_g00003.1, Sme2.5_10649.1_g00004.1, Sme2.5_10661.1_g00003.1, Sme2.5_10696.1_g00003.1, Sme2.5_10697.1_g00002.1, Sme2.5_10703.1_g00001.1, Sme2.5_10715.1_g00001.1, Sme2.5_10718.1_g00002.1, Sme2.5_10721.1_g00003.1, Sme2.5_10722.1_g00001.1, Sme2.5_10727.1_g00002.1,
Sme2.5_10733.1_g00003.1, Sme2.5_10739.1_g00001.1, Sme2.5_10740.1_g00003.1, Sme2.5_10740.1_g00004.1, Sme2.5_10744.1_g00001.1, Sme2.5_10755.1_g00003.1, Sme2.5_10755.1_g00004.1, Sme2.5_10770.1_g00001.1, Sme2.5_10774.1_g00002.1, Sme2.5_10777.1_g00002.1, Sme2.5_10779.1_g00002.1, Sme2.5_10788.1_g00001.1, Sme2.5_10790.1_g00001.1, Sme2.5_10811.1_g00003.1, Sme2.5_10812.1_g00003.1, Sme2.5_10829.1_g00002.1, Sme2.5_10847.1_g00001.1, Sme2.5_10852.1_g00001.1, Sme2.5_10858.1_g00001.1, Sme2.5_10876.1_g00003.1, Sme2.5_10878.1_g00002.1, Sme2.5_10882.1_g00002.1, Sme2.5_10883.1_g00001.1, Sme2.5_10892.1_g00002.1, Sme2.5_10901.1_g00002.1,
Sme2.5_10921.1_g00002.1, Sme2.5_10923.1_g00001.1, Sme2.5_10930.1_g00001.1, Sme2.5_10933.1_g00001.1, Sme2.5_10947.1_g00003.1, Sme2.5_10948.1_g00003.1, Sme2.5_10957.1_g00003.1, Sme2.5_10958.1_g00002.1, Sme2.5_10959.1_g00001.1, Sme2.5_10970.1_g00001.1, Sme2.5_10973.1_g00002.1, Sme2.5_10978.1_g00003.1, Sme2.5_10987.1_g00002.1, Sme2.5_10987.1_g00003.1, Sme2.5_11003.1_g00002.1, Sme2.5_11014.1_g00003.1, Sme2.5_11016.1_g00003.1, Sme2.5_11017.1_g00002.1, Sme2.5_11022.1_g00001.1, Sme2.5_11033.1_g00001.1, Sme2.5_11035.1_g00002.1, Sme2.5_11037.1_g00002.1, Sme2.5_11042.1_g00002.1, Sme2.5_11046.1_g00003.1, Sme2.5_11051.1_g00002.1,
Sme2.5_11064.1_g00002.1, Sme2.5_11083.1_g00003.1, Sme2.5_11099.1_g00001.1, Sme2.5_11130.1_g00002.1, Sme2.5_11154.1_g00002.1, Sme2.5_11168.1_g00001.1, Sme2.5_11171.1_g00001.1, Sme2.5_11174.1_g00004.1, Sme2.5_11175.1_g00004.1, Sme2.5_11177.1_g00002.1, Sme2.5_11192.1_g00002.1, Sme2.5_11201.1_g00001.1, Sme2.5_11207.1_g00002.1, Sme2.5_11212.1_g00003.1, Sme2.5_11214.1_g00001.1, Sme2.5_11232.1_g00002.1, Sme2.5_11243.1_g00001.1, Sme2.5_11251.1_g00002.1, Sme2.5_11258.1_g00002.1, Sme2.5_11278.1_g00002.1, Sme2.5_11284.1_g00001.1, Sme2.5_11285.1_g00002.1, Sme2.5_11287.1_g00001.1, Sme2.5_11288.1_g00001.1, Sme2.5_11290.1_g00001.1,
Sme2.5_11297.1_g00001.1, Sme2.5_11299.1_g00001.1, Sme2.5_11311.1_g00001.1, Sme2.5_11316.1_g00003.1, Sme2.5_11318.1_g00001.1, Sme2.5_11334.1_g00004.1, Sme2.5_11334.1_g00005.1, Sme2.5_11343.1_g00001.1, Sme2.5_11349.1_g00001.1, Sme2.5_11354.1_g00001.1, Sme2.5_11359.1_g00001.1, Sme2.5_11362.1_g00002.1, Sme2.5_11362.1_g00003.1, Sme2.5_11376.1_g00001.1, Sme2.5_11383.1_g00001.1, Sme2.5_11400.1_g00003.1, Sme2.5_11410.1_g00002.1, Sme2.5_11441.1_g00003.1, Sme2.5_11443.1_g00001.1, Sme2.5_11445.1_g00002.1, Sme2.5_11468.1_g00002.1, Sme2.5_11468.1_g00006.1, Sme2.5_11471.1_g00001.1, Sme2.5_11473.1_g00001.1, Sme2.5_11475.1_g00002.1,
Sme2.5_11479.1_g00002.1, Sme2.5_11481.1_g00001.1, Sme2.5_11506.1_g00003.1, Sme2.5_11516.1_g00001.1, Sme2.5_11534.1_g00001.1, Sme2.5_11538.1_g00001.1, Sme2.5_11552.1_g00002.1, Sme2.5_11552.1_g00003.1, Sme2.5_11561.1_g00003.1, Sme2.5_11563.1_g00003.1, Sme2.5_11569.1_g00001.1, Sme2.5_11588.1_g00001.1, Sme2.5_11590.1_g00002.1, Sme2.5_11615.1_g00002.1, Sme2.5_11618.1_g00004.1, Sme2.5_11620.1_g00001.1, Sme2.5_11620.1_g00003.1, Sme2.5_11633.1_g00002.1, Sme2.5_11634.1_g00001.1, Sme2.5_11637.1_g00002.1, Sme2.5_11638.1_g00001.1, Sme2.5_11639.1_g00001.1, Sme2.5_11645.1_g00001.1, Sme2.5_11650.1_g00002.1, Sme2.5_11652.1_g00002.1,
Sme2.5_11654.1_g00002.1, Sme2.5_11655.1_g00002.1, Sme2.5_11661.1_g00001.1, Sme2.5_11684.1_g00001.1, Sme2.5_11693.1_g00002.1, Sme2.5_11716.1_g00001.1, Sme2.5_11731.1_g00002.1, Sme2.5_11732.1_g00001.1, Sme2.5_11740.1_g00001.1, Sme2.5_11744.1_g00002.1, Sme2.5_11748.1_g00003.1, Sme2.5_11753.1_g00001.1, Sme2.5_11771.1_g00001.1, Sme2.5_11771.1_g00002.1, Sme2.5_11777.1_g00002.1, Sme2.5_11792.1_g00001.1, Sme2.5_11804.1_g00001.1, Sme2.5_11815.1_g00002.1, Sme2.5_11822.1_g00001.1, Sme2.5_11828.1_g00001.1, Sme2.5_11831.1_g00001.1, Sme2.5_11843.1_g00003.1, Sme2.5_11847.1_g00004.1, Sme2.5_11858.1_g00005.1, Sme2.5_11864.1_g00002.1,
Sme2.5_11875.1_g00002.1, Sme2.5_11879.1_g00001.1, Sme2.5_11881.1_g00001.1, Sme2.5_11883.1_g00002.1, Sme2.5_11884.1_g00001.1, Sme2.5_11895.1_g00001.1, Sme2.5_11899.1_g00001.1, Sme2.5_11901.1_g00002.1, Sme2.5_11924.1_g00002.1, Sme2.5_11929.1_g00003.1, Sme2.5_11932.1_g00003.1, Sme2.5_11932.1_g00004.1, Sme2.5_11946.1_g00001.1, Sme2.5_11977.1_g00003.1, Sme2.5_11979.1_g00002.1, Sme2.5_11986.1_g00001.1, Sme2.5_11987.1_g00001.1, Sme2.5_11995.1_g00003.1, Sme2.5_11997.1_g00002.1, Sme2.5_12025.1_g00002.1, Sme2.5_12030.1_g00002.1, Sme2.5_12033.1_g00002.1, Sme2.5_12039.1_g00001.1, Sme2.5_12047.1_g00002.1, Sme2.5_12058.1_g00002.1,
Sme2.5_12068.1_g00001.1, Sme2.5_12081.1_g00002.1, Sme2.5_12084.1_g00001.1, Sme2.5_12091.1_g00002.1, Sme2.5_12096.1_g00002.1, Sme2.5_12101.1_g00002.1, Sme2.5_12113.1_g00001.1, Sme2.5_12113.1_g00003.1, Sme2.5_12128.1_g00001.1, Sme2.5_12128.1_g00002.1, Sme2.5_12132.1_g00002.1, Sme2.5_12146.1_g00002.1, Sme2.5_12157.1_g00002.1, Sme2.5_12162.1_g00001.1, Sme2.5_12172.1_g00002.1, Sme2.5_12175.1_g00002.1, Sme2.5_12176.1_g00001.1, Sme2.5_12204.1_g00002.1, Sme2.5_12216.1_g00002.1, Sme2.5_12229.1_g00001.1, Sme2.5_12232.1_g00002.1, Sme2.5_12234.1_g00002.1, Sme2.5_12268.1_g00001.1, Sme2.5_12277.1_g00001.1, Sme2.5_12310.1_g00001.1,
Sme2.5_12324.1_g00002.1, Sme2.5_12338.1_g00002.1, Sme2.5_12340.1_g00001.1, Sme2.5_12343.1_g00001.1, Sme2.5_12345.1_g00001.1, Sme2.5_12352.1_g00001.1, Sme2.5_12353.1_g00001.1, Sme2.5_12354.1_g00003.1, Sme2.5_12415.1_g00003.1, Sme2.5_12417.1_g00001.1, Sme2.5_12426.1_g00002.1, Sme2.5_12436.1_g00002.1, Sme2.5_12455.1_g00002.1, Sme2.5_12457.1_g00003.1, Sme2.5_12501.1_g00002.1, Sme2.5_12530.1_g00001.1, Sme2.5_12530.1_g00002.1, Sme2.5_12537.1_g00002.1, Sme2.5_12548.1_g00001.1, Sme2.5_12548.1_g00002.1, Sme2.5_12583.1_g00003.1, Sme2.5_12599.1_g00004.1, Sme2.5_12612.1_g00002.1, Sme2.5_12624.1_g00003.1, Sme2.5_12626.1_g00002.1,
Sme2.5_12634.1_g00001.1, Sme2.5_12634.1_g00003.1, Sme2.5_12637.1_g00001.1, Sme2.5_12638.1_g00002.1, Sme2.5_12658.1_g00001.1, Sme2.5_12668.1_g00002.1, Sme2.5_12671.1_g00003.1, Sme2.5_12675.1_g00001.1, Sme2.5_12678.1_g00002.1, Sme2.5_12693.1_g00001.1, Sme2.5_12699.1_g00004.1, Sme2.5_12707.1_g00001.1, Sme2.5_12710.1_g00001.1, Sme2.5_12710.1_g00003.1, Sme2.5_12750.1_g00002.1, Sme2.5_12760.1_g00001.1, Sme2.5_12761.1_g00001.1, Sme2.5_12762.1_g00001.1, Sme2.5_12769.1_g00001.1, Sme2.5_12793.1_g00001.1, Sme2.5_12797.1_g00002.1, Sme2.5_12807.1_g00001.1, Sme2.5_12808.1_g00001.1, Sme2.5_12817.1_g00002.1, Sme2.5_12820.1_g00003.1,
Sme2.5_12829.1_g00001.1, Sme2.5_12829.1_g00002.1, Sme2.5_12832.1_g00004.1, Sme2.5_12843.1_g00003.1, Sme2.5_12845.1_g00002.1, Sme2.5_12851.1_g00002.1, Sme2.5_12868.1_g00001.1, Sme2.5_12882.1_g00002.1, Sme2.5_12892.1_g00002.1, Sme2.5_12898.1_g00001.1, Sme2.5_12917.1_g00002.1, Sme2.5_12924.1_g00002.1, Sme2.5_12929.1_g00003.1, Sme2.5_12938.1_g00001.1, Sme2.5_12952.1_g00001.1, Sme2.5_12955.1_g00001.1, Sme2.5_12965.1_g00001.1, Sme2.5_12966.1_g00001.1, Sme2.5_12966.1_g00002.1, Sme2.5_12972.1_g00001.1, Sme2.5_12972.1_g00002.1, Sme2.5_12972.1_g00003.1, Sme2.5_12977.1_g00001.1, Sme2.5_12991.1_g00001.1, Sme2.5_12993.1_g00001.1,
Sme2.5_12995.1_g00001.1, Sme2.5_13013.1_g00002.1, Sme2.5_13017.1_g00001.1, Sme2.5_13018.1_g00001.1, Sme2.5_13031.1_g00002.1, Sme2.5_13041.1_g00001.1, Sme2.5_13044.1_g00001.1, Sme2.5_13067.1_g00001.1, Sme2.5_13073.1_g00001.1, Sme2.5_13108.1_g00003.1, Sme2.5_13126.1_g00001.1, Sme2.5_13126.1_g00005.1, Sme2.5_13140.1_g00001.1, Sme2.5_13141.1_g00001.1, Sme2.5_13162.1_g00001.1, Sme2.5_13184.1_g00003.1, Sme2.5_13194.1_g00003.1, Sme2.5_13195.1_g00001.1, Sme2.5_13218.1_g00001.1, Sme2.5_13228.1_g00003.1, Sme2.5_13259.1_g00002.1, Sme2.5_13266.1_g00001.1, Sme2.5_13267.1_g00002.1, Sme2.5_13281.1_g00002.1, Sme2.5_13289.1_g00002.1,
Sme2.5_13300.1_g00003.1, Sme2.5_13307.1_g00002.1, Sme2.5_13325.1_g00001.1, Sme2.5_13331.1_g00001.1, Sme2.5_13337.1_g00001.1, Sme2.5_13341.1_g00001.1, Sme2.5_13342.1_g00001.1, Sme2.5_13344.1_g00003.1, Sme2.5_13357.1_g00003.1, Sme2.5_13379.1_g00002.1, Sme2.5_13384.1_g00001.1, Sme2.5_13392.1_g00003.1, Sme2.5_13402.1_g00001.1, Sme2.5_13406.1_g00001.1, Sme2.5_13433.1_g00002.1, Sme2.5_13455.1_g00002.1, Sme2.5_13457.1_g00002.1, Sme2.5_13476.1_g00001.1, Sme2.5_13479.1_g00001.1, Sme2.5_13483.1_g00001.1, Sme2.5_13496.1_g00001.1, Sme2.5_13504.1_g00001.1, Sme2.5_13537.1_g00002.1, Sme2.5_13542.1_g00003.1, Sme2.5_13556.1_g00001.1,
Sme2.5_13560.1_g00002.1, Sme2.5_13567.1_g00001.1, Sme2.5_13578.1_g00001.1, Sme2.5_13587.1_g00002.1, Sme2.5_13591.1_g00002.1, Sme2.5_13594.1_g00003.1, Sme2.5_13599.1_g00002.1, Sme2.5_13612.1_g00001.1, Sme2.5_13626.1_g00001.1, Sme2.5_13629.1_g00003.1, Sme2.5_13630.1_g00001.1, Sme2.5_13630.1_g00002.1, Sme2.5_13636.1_g00001.1, Sme2.5_13657.1_g00001.1, Sme2.5_13672.1_g00002.1, Sme2.5_13676.1_g00001.1, Sme2.5_13701.1_g00001.1, Sme2.5_13704.1_g00001.1, Sme2.5_13724.1_g00002.1, Sme2.5_13726.1_g00001.1, Sme2.5_13744.1_g00002.1, Sme2.5_13748.1_g00004.1, Sme2.5_13750.1_g00001.1, Sme2.5_13753.1_g00002.1, Sme2.5_13757.1_g00005.1,
Sme2.5_13773.1_g00003.1, Sme2.5_13785.1_g00001.1, Sme2.5_13786.1_g00001.1, Sme2.5_13802.1_g00003.1, Sme2.5_13806.1_g00002.1, Sme2.5_13812.1_g00001.1, Sme2.5_13825.1_g00001.1, Sme2.5_13831.1_g00001.1, Sme2.5_13840.1_g00001.1, Sme2.5_13885.1_g00001.1, Sme2.5_13888.1_g00001.1, Sme2.5_13891.1_g00001.1, Sme2.5_13894.1_g00001.1, Sme2.5_13919.1_g00001.1, Sme2.5_13922.1_g00001.1, Sme2.5_13943.1_g00001.1, Sme2.5_13978.1_g00001.1, Sme2.5_13995.1_g00001.1, Sme2.5_14008.1_g00001.1, Sme2.5_14041.1_g00002.1, Sme2.5_14062.1_g00002.1, Sme2.5_14075.1_g00003.1, Sme2.5_14076.1_g00001.1, Sme2.5_14083.1_g00002.1, Sme2.5_14089.1_g00002.1,
Sme2.5_14101.1_g00001.1, Sme2.5_14122.1_g00001.1, Sme2.5_14133.1_g00001.1, Sme2.5_14156.1_g00001.1, Sme2.5_14180.1_g00001.1, Sme2.5_14213.1_g00001.1, Sme2.5_14222.1_g00001.1, Sme2.5_14230.1_g00001.1, Sme2.5_14236.1_g00001.1, Sme2.5_14237.1_g00001.1, Sme2.5_14253.1_g00002.1, Sme2.5_14257.1_g00001.1, Sme2.5_14275.1_g00001.1, Sme2.5_14278.1_g00001.1, Sme2.5_14294.1_g00001.1, Sme2.5_14317.1_g00001.1, Sme2.5_14321.1_g00001.1, Sme2.5_14335.1_g00002.1, Sme2.5_14348.1_g00002.1, Sme2.5_14353.1_g00001.1, Sme2.5_14368.1_g00002.1, Sme2.5_14388.1_g00002.1, Sme2.5_14390.1_g00001.1, Sme2.5_14414.1_g00002.1, Sme2.5_14436.1_g00002.1,
Sme2.5_14456.1_g00002.1, Sme2.5_14487.1_g00002.1, Sme2.5_14491.1_g00001.1, Sme2.5_14501.1_g00001.1, Sme2.5_14501.1_g00002.1, Sme2.5_14504.1_g00001.1, Sme2.5_14517.1_g00001.1, Sme2.5_14537.1_g00001.1, Sme2.5_14547.1_g00002.1, Sme2.5_14551.1_g00001.1, Sme2.5_14551.1_g00002.1, Sme2.5_14551.1_g00003.1, Sme2.5_14564.1_g00002.1, Sme2.5_14585.1_g00001.1, Sme2.5_14591.1_g00001.1, Sme2.5_14592.1_g00001.1, Sme2.5_14653.1_g00001.1, Sme2.5_14677.1_g00001.1, Sme2.5_14680.1_g00001.1, Sme2.5_14687.1_g00002.1, Sme2.5_14689.1_g00001.1, Sme2.5_14706.1_g00001.1, Sme2.5_14760.1_g00002.1, Sme2.5_14763.1_g00001.1, Sme2.5_14763.1_g00002.1,
Sme2.5_14764.1_g00002.1, Sme2.5_14796.1_g00002.1, Sme2.5_14810.1_g00002.1, Sme2.5_14857.1_g00001.1, Sme2.5_14906.1_g00002.1, Sme2.5_14919.1_g00002.1, Sme2.5_14926.1_g00001.1, Sme2.5_14927.1_g00002.1, Sme2.5_14980.1_g00004.1, Sme2.5_14981.1_g00001.1, Sme2.5_14984.1_g00002.1, Sme2.5_15024.1_g00002.1, Sme2.5_15046.1_g00001.1, Sme2.5_15047.1_g00003.1, Sme2.5_15054.1_g00001.1, Sme2.5_15057.1_g00001.1, Sme2.5_15058.1_g00001.1, Sme2.5_15065.1_g00001.1, Sme2.5_15066.1_g00001.1, Sme2.5_15067.1_g00002.1, Sme2.5_15128.1_g00001.1, Sme2.5_15140.1_g00001.1, Sme2.5_15156.1_g00001.1, Sme2.5_15191.1_g00001.1, Sme2.5_15219.1_g00001.1,
Sme2.5_15219.1_g00002.1, Sme2.5_15284.1_g00001.1, Sme2.5_15284.1_g00002.1, Sme2.5_15292.1_g00004.1, Sme2.5_15313.1_g00001.1, Sme2.5_15315.1_g00002.1, Sme2.5_15333.1_g00001.1, Sme2.5_15340.1_g00001.1, Sme2.5_15341.1_g00002.1, Sme2.5_15349.1_g00001.1, Sme2.5_15353.1_g00003.1, Sme2.5_15456.1_g00002.1, Sme2.5_15470.1_g00001.1, Sme2.5_15497.1_g00001.1, Sme2.5_15501.1_g00001.1, Sme2.5_15558.1_g00001.1, Sme2.5_15575.1_g00001.1, Sme2.5_15581.1_g00002.1, Sme2.5_15608.1_g00001.1, Sme2.5_15637.1_g00001.1, Sme2.5_15638.1_g00001.1, Sme2.5_15649.1_g00001.1, Sme2.5_15649.1_g00004.1, Sme2.5_15670.1_g00001.1, Sme2.5_15670.1_g00002.1,
Sme2.5_15671.1_g00001.1, Sme2.5_15685.1_g00002.1, Sme2.5_15685.1_g00004.1, Sme2.5_15693.1_g00001.1, Sme2.5_15713.1_g00002.1, Sme2.5_15722.1_g00001.1, Sme2.5_15724.1_g00001.1, Sme2.5_15739.1_g00002.1, Sme2.5_15789.1_g00001.1, Sme2.5_15790.1_g00001.1, Sme2.5_15816.1_g00002.1, Sme2.5_15854.1_g00001.1, Sme2.5_15860.1_g00001.1, Sme2.5_15877.1_g00001.1, Sme2.5_15934.1_g00001.1, Sme2.5_15957.1_g00002.1, Sme2.5_15979.1_g00001.1, Sme2.5_15994.1_g00001.1, Sme2.5_16020.1_g00001.1, Sme2.5_16062.1_g00003.1, Sme2.5_16065.1_g00003.1, Sme2.5_16071.1_g00001.1, Sme2.5_16080.1_g00002.1, Sme2.5_16128.1_g00002.1, Sme2.5_16133.1_g00001.1,
Sme2.5_16133.1_g00002.1, Sme2.5_16191.1_g00001.1, Sme2.5_16192.1_g00001.1, Sme2.5_16226.1_g00001.1, Sme2.5_16228.1_g00001.1, Sme2.5_16275.1_g00001.1, Sme2.5_16298.1_g00001.1, Sme2.5_16353.1_g00002.1, Sme2.5_16415.1_g00002.1, Sme2.5_16415.1_g00003.1, Sme2.5_16472.1_g00001.1, Sme2.5_16480.1_g00002.1, Sme2.5_16526.1_g00002.1, Sme2.5_16542.1_g00001.1, Sme2.5_16554.1_g00001.1, Sme2.5_16555.1_g00002.1, Sme2.5_16577.1_g00001.1, Sme2.5_16622.1_g00003.1, Sme2.5_16628.1_g00001.1, Sme2.5_16652.1_g00001.1, Sme2.5_16652.1_g00002.1, Sme2.5_16672.1_g00001.1, Sme2.5_16681.1_g00002.1, Sme2.5_16720.1_g00002.1, Sme2.5_16725.1_g00001.1,
Sme2.5_16734.1_g00002.1, Sme2.5_16748.1_g00002.1, Sme2.5_16749.1_g00001.1, Sme2.5_16757.1_g00001.1, Sme2.5_16772.1_g00001.1, Sme2.5_16783.1_g00001.1, Sme2.5_16784.1_g00001.1, Sme2.5_16797.1_g00001.1, Sme2.5_16806.1_g00001.1, Sme2.5_16812.1_g00001.1, Sme2.5_16813.1_g00003.1, Sme2.5_16830.1_g00001.1, Sme2.5_16865.1_g00001.1, Sme2.5_16892.1_g00001.1, Sme2.5_16900.1_g00002.1, Sme2.5_16949.1_g00001.1, Sme2.5_16973.1_g00001.1, Sme2.5_17006.1_g00001.1, Sme2.5_17041.1_g00001.1, Sme2.5_17045.1_g00001.1, Sme2.5_17092.1_g00001.1, Sme2.5_17139.1_g00001.1, Sme2.5_17157.1_g00002.1, Sme2.5_17167.1_g00001.1, Sme2.5_17192.1_g00002.1,
Sme2.5_17211.1_g00001.1, Sme2.5_17214.1_g00001.1, Sme2.5_17238.1_g00004.1, Sme2.5_17333.1_g00001.1, Sme2.5_17458.1_g00002.1, Sme2.5_17513.1_g00001.1, Sme2.5_17517.1_g00001.1, Sme2.5_17616.1_g00001.1, Sme2.5_17655.1_g00001.1, Sme2.5_17657.1_g00001.1, Sme2.5_17667.1_g00001.1, Sme2.5_17720.1_g00001.1, Sme2.5_17745.1_g00001.1, Sme2.5_17779.1_g00001.1, Sme2.5_17802.1_g00002.1, Sme2.5_17826.1_g00001.1, Sme2.5_17842.1_g00001.1, Sme2.5_17872.1_g00001.1, Sme2.5_17893.1_g00001.1, Sme2.5_17950.1_g00001.1, Sme2.5_17965.1_g00001.1, Sme2.5_18009.1_g00002.1, Sme2.5_18013.1_g00002.1, Sme2.5_18033.1_g00003.1, Sme2.5_18064.1_g00001.1,
Sme2.5_18144.1_g00002.1, Sme2.5_18153.1_g00001.1, Sme2.5_18154.1_g00002.1, Sme2.5_18244.1_g00002.1, Sme2.5_18297.1_g00001.1, Sme2.5_18393.1_g00001.1, Sme2.5_18534.1_g00001.1, Sme2.5_18543.1_g00002.1, Sme2.5_18548.1_g00001.1, Sme2.5_18577.1_g00001.1, Sme2.5_18647.1_g00001.1, Sme2.5_18659.1_g00003.1, Sme2.5_18679.1_g00001.1, Sme2.5_18684.1_g00001.1, Sme2.5_18721.1_g00002.1, Sme2.5_18732.1_g00001.1, Sme2.5_18739.1_g00001.1, Sme2.5_18777.1_g00001.1, Sme2.5_18829.1_g00001.1, Sme2.5_18834.1_g00001.1, Sme2.5_18939.1_g00002.1, Sme2.5_18966.1_g00001.1, Sme2.5_19013.1_g00001.1, Sme2.5_19121.1_g00002.1, Sme2.5_19167.1_g00001.1,
Sme2.5_19219.1_g00001.1, Sme2.5_19248.1_g00001.1, Sme2.5_19259.1_g00001.1, Sme2.5_19278.1_g00001.1, Sme2.5_19293.1_g00001.1, Sme2.5_19335.1_g00002.1, Sme2.5_19351.1_g00001.1, Sme2.5_19353.1_g00001.1, Sme2.5_19354.1_g00002.1, Sme2.5_19375.1_g00001.1, Sme2.5_19392.1_g00002.1, Sme2.5_19524.1_g00002.1, Sme2.5_19541.1_g00001.1, Sme2.5_19547.1_g00001.1, Sme2.5_19572.1_g00001.1, Sme2.5_19594.1_g00001.1, Sme2.5_19601.1_g00003.1, Sme2.5_19755.1_g00002.1, Sme2.5_19858.1_g00001.1, Sme2.5_19933.1_g00001.1, Sme2.5_20003.1_g00001.1, Sme2.5_20015.1_g00001.1, Sme2.5_20030.1_g00001.1, Sme2.5_20116.1_g00001.1, Sme2.5_20137.1_g00001.1,
Sme2.5_20171.1_g00002.1, Sme2.5_20251.1_g00001.1, Sme2.5_20304.1_g00002.1, Sme2.5_20342.1_g00001.1, Sme2.5_20398.1_g00001.1, Sme2.5_20407.1_g00001.1, Sme2.5_20452.1_g00001.1, Sme2.5_20484.1_g00002.1, Sme2.5_20551.1_g00001.1, Sme2.5_20551.1_g00002.1, Sme2.5_20604.1_g00001.1, Sme2.5_20614.1_g00001.1, Sme2.5_20631.1_g00002.1, Sme2.5_20820.1_g00001.1, Sme2.5_20858.1_g00002.1, Sme2.5_20863.1_g00001.1, Sme2.5_20863.1_g00002.1, Sme2.5_20874.1_g00002.1, Sme2.5_20907.1_g00001.1, Sme2.5_20911.1_g00001.1, Sme2.5_20931.1_g00001.1, Sme2.5_20941.1_g00001.1, Sme2.5_20958.1_g00001.1, Sme2.5_20987.1_g00001.1, Sme2.5_21015.1_g00001.1,
Sme2.5_21031.1_g00001.1, Sme2.5_21088.1_g00001.1, Sme2.5_21088.1_g00002.1, Sme2.5_21090.1_g00002.1, Sme2.5_21212.1_g00001.1, Sme2.5_21259.1_g00001.1, Sme2.5_21266.1_g00001.1, Sme2.5_21330.1_g00001.1, Sme2.5_21386.1_g00001.1, Sme2.5_21423.1_g00001.1, Sme2.5_21438.1_g00001.1, Sme2.5_21456.1_g00001.1, Sme2.5_21525.1_g00001.1, Sme2.5_21566.1_g00001.1, Sme2.5_21731.1_g00001.1, Sme2.5_21747.1_g00001.1, Sme2.5_21772.1_g00001.1, Sme2.5_21792.1_g00001.1, Sme2.5_21857.1_g00001.1, Sme2.5_21897.1_g00001.1, Sme2.5_21911.1_g00002.1, Sme2.5_21963.1_g00001.1, Sme2.5_22099.1_g00001.1, Sme2.5_22188.1_g00001.1, Sme2.5_22291.1_g00001.1,
Sme2.5_22296.1_g00001.1, Sme2.5_22429.1_g00001.1, Sme2.5_22466.1_g00001.1, Sme2.5_22466.1_g00002.1, Sme2.5_22491.1_g00001.1, Sme2.5_22871.1_g00001.1, Sme2.5_22915.1_g00001.1, Sme2.5_22948.1_g00001.1, Sme2.5_22975.1_g00001.1, Sme2.5_23041.1_g00001.1, Sme2.5_23081.1_g00001.1, Sme2.5_23102.1_g00001.1, Sme2.5_23266.1_g00001.1, Sme2.5_23289.1_g00001.1, Sme2.5_23345.1_g00001.1, Sme2.5_23660.1_g00001.1, Sme2.5_23721.1_g00001.1, Sme2.5_23776.1_g00001.1, Sme2.5_23848.1_g00001.1, Sme2.5_24166.1_g00001.1, Sme2.5_24183.1_g00002.1, Sme2.5_24213.1_g00001.1, Sme2.5_24226.1_g00001.1, Sme2.5_24296.1_g00001.1, Sme2.5_24327.1_g00001.1,
Sme2.5_24613.1_g00001.1, Sme2.5_24618.1_g00001.1, Sme2.5_24644.1_g00001.1, Sme2.5_24664.1_g00001.1, Sme2.5_24672.1_g00001.1, Sme2.5_24700.1_g00001.1, Sme2.5_24799.1_g00001.1, Sme2.5_24897.1_g00002.1, Sme2.5_24924.1_g00001.1, Sme2.5_24963.1_g00001.1, Sme2.5_25075.1_g00001.1, Sme2.5_25109.1_g00001.1, Sme2.5_25116.1_g00001.1, Sme2.5_25288.1_g00001.1, Sme2.5_25479.1_g00001.1, Sme2.5_25522.1_g00001.1, Sme2.5_25781.1_g00001.1, Sme2.5_25813.1_g00002.1, Sme2.5_26147.1_g00001.1, Sme2.5_26161.1_g00001.1, Sme2.5_26446.1_g00001.1, Sme2.5_26540.1_g00001.1, Sme2.5_26715.1_g00001.1, Sme2.5_26755.1_g00001.1, Sme2.5_27027.1_g00001.1,
Sme2.5_27044.1_g00001.1, Sme2.5_27559.1_g00001.1, Sme2.5_27596.1_g00001.1, Sme2.5_27596.1_g00002.1, Sme2.5_27806.1_g00001.1, Sme2.5_28003.1_g00001.1, Sme2.5_28526.1_g00002.1, Sme2.5_28658.1_g00001.1, Sme2.5_28714.1_g00001.1, Sme2.5_28860.1_g00001.1, Sme2.5_28879.1_g00001.1, Sme2.5_28996.1_g00001.1, Sme2.5_29043.1_g00001.1, Sme2.5_29161.1_g00001.1, Sme2.5_29484.1_g00001.1, Sme2.5_29581.1_g00001.1, Sme2.5_29839.1_g00001.1, Sme2.5_29842.1_g00001.1, Sme2.5_29857.1_g00001.1, Sme2.5_29867.1_g00001.1, Sme2.5_29944.1_g00001.1, Sme2.5_30132.1_g00001.1, Sme2.5_30161.1_g00001.1, Sme2.5_30172.1_g00001.1, Sme2.5_30200.1_g00001.1,
Sme2.5_30505.1_g00001.1, Sme2.5_30715.1_g00001.1, Sme2.5_31976.1_g00001.1, Sme2.5_32063.1_g00001.1, Sme2.5_32150.1_g00001.1
